Organism: Beta vulgaris
Source: MapMan bin assignment (PLAZA 5.0)

NADPH-oxidase (5):
EL10Ac4g09926, EL10Ac5g11129, EL10Ac5g12846, EL10Ac7g15932, EL10Ac8g18991

Xanthine dehydrogenase (2):
EL10Ac4g10268, EL10Ac4g10284

MapMan bin: Redox homeostasis > controlled reactive oxygen generation
Identifier: 10.1
Parent bin: Redox homeostasis
Child terms with annotated genes: Redox homeostasis > controlled reactive oxygen generation > NADPH-oxidase (Rboh) (5); Redox homeostasis > controlled reactive oxygen generation > xanthine dehydrogenase (2)
